DNA replication - Advenella mimigardefordensis
KEGG pathway amim03030
Organism: Advenella mimigardefordensis (Prokaryotes > Bacteria > Betaproteobacteria > Advenella)
Projected from a reference pathway through KEGG orthologs, so not all of it need apply to this organism.
Class: Genetic Information Processing > Replication and repair

## Genes
* ligA (MIM_c24280): DNA ligase [K01972; EC 6.5.1.2]
* dnaB1 (MIM_c10700): replicative DNA helicase [K02314; EC 5.6.2.3]
* dnaB2 (MIM_c14870): replicative DNA helicase [K02314; EC 5.6.2.3]
* dnaG (MIM_c18020): DNA primase [K02316; EC 2.7.7.101]
* polA (MIM_c14740): DNA polymerase I [K02335; EC 2.7.7.7]
* dnaE1 (MIM_c15180): DNA polymerase III subunit alpha [K02337; EC 2.7.7.7]
* dnaN (MIM_c00020): DNA polymerase III subunit beta [K02338; EC 2.7.7.7]
* MIM_c23740: putative DNA polymerase III subunit chi [K02339; EC 2.7.7.7]
* holA (MIM_c14680): DNA polymerase III subunit delta [K02340; EC 2.7.7.7]
* holB (MIM_c19610): DNA polymerase III subunit delta' [K02341; EC 2.7.7.7]
* MIM_c16120: putative excinuclease Cho [K02342; EC 2.7.7.7]
* MIM_c24440: putative DNA polymerase III subunit epsilon [K02342; EC 2.7.7.7]
* dnaQ (MIM_c28660): DNA polymerase III subunit epsilon [K02342; EC 2.7.7.7]
* dnaX (MIM_c26140): DNA polymerase III subunit tau [K02343; EC 2.7.7.7]
* MIM_c10520: putative single-stranded DNA-binding protein [K03111]
* ssb1 (MIM_c36410): single-strand binding protein [K03111]
* ssb2 (MIM_c38600): single-stranded DNA-binding protein [K03111]
* rnhA (MIM_c28700): ribonuclease H [K03469; EC 3.1.26.4]
* rnhB (MIM_c19470): ribonuclease HII [K03470; EC 3.1.26.4]
